Inorganic Ion Transport and Metabolism in Agarivorans albus MKT 106
Subsystem of EMBL GEMs Agarivorans albus MKT 106, a genome-scale metabolic model of Agarivorans albus MKT 106. It holds 39 reactions and 33 genes.
The model file names no subsystems; reactions are grouped by the subsystem or pathway that their identifiers have in BiGG, VMH, KEGG or MetaCyc, so a group may be only a fragment of its pathway.

1. Arsenate reductase, EC 1.20.4.1
   Arsenate + 2 Reduced glutathione => Arsenite + Oxidized glutathione + H2O  (cytosol)
   Genes: WP_016403652.1

2. Calcium (Ca+2) transport out via proton antiport (periplasm)
   Calcium [cytosol] + H+ [periplasm] => H+ [cytosol] + Calcium [periplasm]
   Genes: WP_016402900.1

3. Calcium / sodium antiporter (1:1)
   Calcium [cytosol] + Sodium [periplasm] <=> Sodium [cytosol] + Calcium [periplasm]
   Genes: WP_016400749.1

4. Chloride transport out via proton antiport (2:1) (periplasm)
   H+ [cytosol] + 2 Chloride [periplasm] => 2 Chloride [cytosol] + H+ [periplasm]
   Genes: WP_016400866.1

5. Cobalt (Co+2) transport out via proton antiport (periplasm)
   Co2+ [cytosol] + H+ [periplasm] => H+ [cytosol] + Co2+ [periplasm]
   Genes: WP_016399717.1

6. Copper transport in via permease (no H+)
   Cu2+ [periplasm] => Cu2+ [cytosol]

7. Cyanide sulfurtransferase (periplasmic), EC 2.8.1.1
   Hydrogen cyanide + Thiosulfate => H+ + Sulfite + Thiocyanate  (periplasm)
   Genes: WP_016402058.1

8. FMNH2-dependent monooxygenase, EC 1.14.14.5
   Reduced FMN + Isethionic acid + O2 => FMN + Glycolaldehyde + H+ + H2O + Sulfite  (cytosol)

9. FMNH2-dependent monooxygenase (methanesulfonate), EC 1.14.14.5
   Reduced FMN + Methanesulfonate + O2 => Formaldehyde + FMN + H+ + H2O + Sulfite  (cytosol)

10. FMNH2-dependent monooxygenase (ethanesulfonate)
   Ethanesulfonate + Reduced FMN + O2 => Acetaldehyde + FMN + H+ + H2O + Sulfite  (cytosol)

11. FMNH2-dependent monooxygenase (butanesulfonate), EC 1.14.14.5
   Butanesulfonate + Reduced FMN + O2 => Butanal + FMN + H+ + H2O + Sulfite  (cytosol)

12. Iron (III) transport via ABC system (periplasm to cytoplasm), EC 3.6.3.30
   ATP [cytosol] + H2O [cytosol] + Fe3+ [periplasm] => ADP [cytosol] + Fe3+ [cytosol] + H+ [cytosol] + Phosphate [cytosol]
   Genes: WP_016400814.1 and WP_016400815.1 and WP_016400816.1

13. Fe-enterobactin transport via ABC system (periplasm), EC 3.6.3.34
   ATP [cytosol] + H2O [cytosol] + Fe-enterobactin [periplasm] => ADP [cytosol] + Fe-enterobactin [cytosol] + H+ [cytosol] + Phosphate [cytosol]

14. Fe-enterobactin reduction (Fe(III)-unloading)
   2 Fe-enterobactin + Reduced riboflavin => 2 Enterochelin + 2 Fe2+ + 2 H+ + Riboflavin  (cytosol)

15. Iron (Fe+2) transport out via proton antiport (periplasm)
   Fe2+ [cytosol] + H+ [periplasm] => H+ [cytosol] + Fe2+ [periplasm]
   Genes: WP_016399717.1

16. Iron (II) transport via ABC system (periplasm)
   ATP [cytosol] + H2O [cytosol] + Fe2+ [periplasm] => ADP [cytosol] + Fe2+ [cytosol] + H+ [cytosol] + Phosphate [cytosol]
   Genes: WP_016401078.1

17. Enterochelin transport (secretion periplasm)
   Enterochelin [periplasm] + H+ [periplasm] => H+ [cytosol] + Enterochelin [extracellular space]
   Genes: WP_016401661.1

18. Mercury (Hg+2) transport out via proton antiport (periplasm)
   Hg2+ [cytosol] + H+ [periplasm] => H+ [cytosol] + Hg2+ [periplasm]
   Genes: WP_016399717.1

19. Magnesium (Mg+2) ABC transporter (ubtake, periplasm), EC 3.6.3.2
   ATP [cytosol] + H2O [cytosol] + Magnesium [periplasm] => ADP [cytosol] + H+ [cytosol] + Magnesium [cytosol] + Phosphate [cytosol]
   Genes: WP_016400738.1

20. Manganese (Mn+2) transport out via proton antiport (periplasm)
   Mn2+ [cytosol] + H+ [periplasm] => H+ [cytosol] + Mn2+ [periplasm]
   Genes: WP_016399717.1

21. Molybdate transport via ABC system (periplasm), EC 3.6.3.29
   ATP [cytosol] + H2O [cytosol] + Molybdate [periplasm] => ADP [cytosol] + H+ [cytosol] + Molybdate [cytosol] + Phosphate [cytosol]
   Genes: WP_016401515.1 and WP_016401517.1 and WP_016401806.1

22. Sodium proton antiporter (H:NA is 1.5) (periplasm)
   2 Sodium [cytosol] + 3 H+ [periplasm] => 3 H+ [cytosol] + 2 Sodium [periplasm]
   Genes: WP_016401084.1

23. Sodium proton antiporter (H:NA is 2) (periplasm)
   Sodium [cytosol] + 2 H+ [periplasm] => 2 H+ [cytosol] + Sodium [periplasm]
   Genes: WP_051147592.1

24. Sodium transport out via proton antiport (cytoplasm to periplasm)
   Sodium [cytosol] + H+ [periplasm] => H+ [cytosol] + Sodium [periplasm]
   Genes: WP_016399848.1 or WP_016402900.1 or WP_016403142.1 or WP_016403144.1 or WP_051147663.1

25. Ammonia reversible transport (periplasm)
   Ammonium [periplasm] <=> Ammonium [cytosol]
   Genes: none (spontaneous)

26. Nickle (Ni+2) transport out via proton antiport (periplasm)
   Nickel [cytosol] + H+ [periplasm] => H+ [cytosol] + Nickel [periplasm]
   Genes: WP_016399717.1

27. NO transport (diffusion)
   Nitric oxide [periplasm] <=> Nitric oxide [cytosol]
   Genes: none (spontaneous)

28. O2 transport via diffusion (periplasm)
   O2 [periplasm] <=> O2 [cytosol]
   Genes: none (spontaneous)

29. Phosphate transport via ABC system (uptake, periplasm), EC 3.6.3.27
   ATP [cytosol] + H2O [cytosol] + Phosphate [periplasm] => ADP [cytosol] + H+ [cytosol] + 2 Phosphate [cytosol]
   Genes: WP_016401740.1 and WP_016401741.1 and WP_016401758.1 and WP_040307150.1

30. Salmochelin S4 Fe III transport via ABC system periplasm
   ATP [cytosol] + H2O [cytosol] + Salmochelin-S4-Fe-III [periplasm] => ADP [cytosol] + H+ [cytosol] + Phosphate [cytosol] + Salmochelin-S4-Fe-III [cytosol]

31. Salmochelin S4 Fe III reduction Fe III unloading
   Reduced riboflavin + 2 Salmochelin-S4-Fe-III => 2 Fe2+ + 2 H+ + Riboflavin + 2 Salmochelin-S4  (cytosol)

32. Salmochelin S4 transport secretion periplasm
   H+ [periplasm] + Salmochelin-S4 [periplasm] => H+ [cytosol] + Salmochelin-S4 [extracellular space]

33. Sulfate transport via ABC system (periplasm), EC 3.6.3.25
   ATP [cytosol] + H2O [cytosol] + Sulfate [periplasm] => ADP [cytosol] + H+ [cytosol] + Phosphate [cytosol] + Sulfate [cytosol]
   Genes: WP_016401515.1 and WP_016401517.1 and WP_016401806.1

34. Cadmium (Cd+2) transport out via proton antiport (periplasm)
   Cadmium [cytosol] + H+ [periplasm] => H+ [cytosol] + Cadmium [periplasm]
   Genes: WP_016399717.1

35. Cadmium (+2) transport in via permease (no H+)
   Cadmium [periplasm] => Cadmium [cytosol]

36. Potassium transport in via proton symport (periplasm)
   H+ [periplasm] + Potassium [periplasm] => H+ [cytosol] + Potassium [cytosol]
   Genes: WP_016399905.1 or WP_016400158.1 or (WP_016399905.1 and WP_016402617.1) or (WP_016399905.1 and WP_051147556.1) or (WP_016399905.1 and WP_016402617.1 and WP_051147556.1)

37. Potassium transport out via proton antiport (periplasm)
   Potassium [cytosol] + H+ [periplasm] => H+ [cytosol] + Potassium [periplasm]
   Genes: WP_016399848.1 or WP_016400958.1 or WP_016402900.1 or WP_016403144.1

38. Zinc (Zn+2) transport out via proton antiport (periplasm)
   Zinc [cytosol] + H+ [periplasm] => H+ [cytosol] + Zinc [periplasm]
   Genes: WP_016399717.1

39. Zinc (Zn+2) transport via ABC system (periplasm), EC 3.6.3.5
   ATP [cytosol] + H2O [cytosol] + Zinc [periplasm] => ADP [cytosol] + H+ [cytosol] + Phosphate [cytosol] + Zinc [cytosol]
   Genes: WP_016400044.1 and WP_016400045.1 and WP_051147549.1